One subsystem of AGORA2 Ruminococcaceae bacterium D16, a genome-scale metabolic model of Ruminococcaceae bacterium D16, version 2.01: 13 reactions and 15 genes.

reaction | equation | compartment | EC | gene rule | PMID
L-2-amino-3-oxobutanoate decarboxylation (spontaneous) | L-2-amino-3-oxobutanoic acid + H+ → ammonioacetone + CO2 | cytosol | 1.1.1.381 | - | -
aminopropanol dehydrogenase | ammonioacetone + H+ + NADH → 1-Aminopropan-2-ol + NAD+ | cytosol | 1.1.1.75 | - | -
aspartate kinase, irreversible | L-aspartate + ATP → 4-Phospho-L-aspartate + ADP | cytosol | - | 552398.3.1703.peg | -
aspartate-semialdehyde dehydrogenase | L-Aspartate 4-semialdehyde + NADP+ + phosphate ⇌ 4-Phospho-L-aspartate + H+ + NADPH | cytosol | 1.2.1.11 | 552398.3.1006_2.peg | -
Glycine Hydroxymethyltransferase, Reversible | L-serine + 5,6,7,8-Tetrahydrofolate ⇌ Glycine + H2O + 5,10-Methylenetetrahydrofolate | cytosol | 2.1.2.1 | 552398.3.1068.peg | -
homoserine dehydrogenase (NADH) | L-homoserine + NAD+ ⇌ L-Aspartate 4-semialdehyde + H+ + NADH | cytosol | 1.1.1.3 | 552398.3.1702.peg | -
homoserine dehydrogenase (NADPH) | L-homoserine + NADP+ ⇌ L-Aspartate 4-semialdehyde + H+ + NADPH | cytosol | 1.1.1.3 | 552398.3.1702.peg | -
homoserine kinase | ATP + L-homoserine → ADP + H+ + O-phosphonato-L-homoserine(2-) | cytosol | 2.7.1.39 | 552398.3.1537_6.peg | -
Threonine Synthase | H2O + O-phosphonato-L-homoserine(2-) → phosphate + L-threonine | cytosol | 4.2.3.1 | 552398.3.717.peg | -
Threonine aldolase | L-threonine → Acetaldehyde + Glycine | cytosol | - | 552398.3.1669.peg | -
L-Threonine Deaminase | L-threonine → 2-Oxobutanoate + Ammonium | cytosol | 4.3.1.19 | 552398.3.1124_1.peg or 552398.3.2595_1.peg | -
3-Phospho-D-glycerateNAD+ 2-oxidoreductase | 3-Phospho-D-glycerate + NAD+ ⇌ 3-phosphonatooxypyruvate(3-) + H+ + NADH | cytosol | 1.1.1.95 | 552398.3.1395.peg or 552398.3.1734.peg or 552398.3.2329.peg or 552398.3.2584.peg or 552398.3.2635.peg | -
Phosphoserine Transaminase | 3-phosphonatooxypyruvate(3-) + L-glutamate → 2-Oxoglutarate + O-Phospho-L-serine | cytosol | 2.6.1.52 | 552398.3.1736_2.peg | -

Subsystem: Glycine, serine, alanine, and threonine metabolism